Coenzyme A biosynthesis in Quadrisphaera granulorum

Class: Cofactor biosynthesis. Proteins placed by automatic annotation (unreviewed entries).

Sub-pathway: CoA from (R)-pantothenate
Step 1 of 5: pantothenate kinase (EC 2.7.1.33). Genes: coaA (BXY45_103109, A0A316ADT7)
  (R)-pantothenate + ATP = (R)-4'-phosphopantothenate + ADP + H(+) [RHEA:16373]
Step 3 of 5: phosphopantothenoylcysteine decarboxylase (EC 4.1.1.36); phosphopantothenate--cysteine ligase (CTP) (EC 6.3.2.5). Genes: coaBC (BXY45_13346, A0A315ZR15)
  N-[(R)-4-phosphopantothenoyl]-L-cysteine + H(+) = (R)-4'-phosphopantetheine + CO2 [RHEA:16793]
  (R)-4'-phosphopantothenate + L-cysteine + CTP = N-[(R)-4-phosphopantothenoyl]-L-cysteine + CMP + diphosphate + H(+) [RHEA:19397]
Step 4 of 5: pantetheine-phosphate adenylyltransferase (EC 2.7.7.3). Genes: coaD (BXY45_101353, A0A316AF16)
  (R)-4'-phosphopantetheine + ATP + H(+) = 3'-dephospho-CoA + diphosphate [RHEA:19801]
Step 5 of 5: dephospho-CoA kinase (EC 2.7.1.24). Genes: coaE (BXY45_1228, A0A315ZZ72)
  3'-dephospho-CoA + ATP = ADP + CoA + H(+) [RHEA:18245]
